One subsystem of EMBL GEMs Streptomyces indicus CGMCC 4 5727, a genome-scale metabolic model of Streptomyces indicus CGMCC 4 5727: 118 reactions and 79 genes.
The model file names no subsystems; reactions are grouped by the subsystem or pathway that their identifiers have in BiGG, VMH, KEGG or MetaCyc, so a group may be only a fragment of its pathway.

1. 2',3'-cyclic-nucleotide phosphodiesterase (UMP) (periplasm), EC 3.1.4.16
   2',3'-Cyclic UMP + H2O → 3'-UMP + H+  (periplasm)
   Genes: WP_093609827.1

2. 3'-nucleotidase (UMP) (periplasm), EC 3.1.3.6
   3'-UMP + H2O → Phosphate + Uridine  (periplasm)
   Genes: WP_093609827.1

3. 2',3'-cyclic-nucleotide phosphodiesterase (CMP) (periplasm), EC 3.1.4.16
   2',3'-Cyclic CMP + H2O → 3'-cmp + H+  (periplasm)
   Genes: WP_093609827.1

4. 3'-nucleotidase (CMP) (periplasm), EC 3.1.3.6
   3'-cmp + H2O → Cytidine + Phosphate  (periplasm)
   Genes: WP_093609827.1

5. 2',3'-cyclic-nucleotide phosphodiesterase (AMP) (periplasm), EC 3.1.4.16
   2',3'-Cyclic AMP + H2O → 3'-AMP + H+  (periplasm)
   Genes: WP_093609827.1

6. 3'-nucleotidase (AMP) (periplasm), EC 3.1.3.6
   3'-AMP + H2O → Adenosine + Phosphate  (periplasm)
   Genes: WP_093609827.1

7. 2',3'-cyclic-nucleotide phosphodiesterase (GMP) (periplasm), EC 3.1.4.16
   2',3'-Cyclic GMP + H2O → 3'-GMP + H+  (periplasm)
   Genes: WP_093609827.1

8. 3'-nucleotidase (GMP) (periplasm), EC 3.1.3.6
   3'-GMP + H2O → Guanosine + Phosphate  (periplasm)
   Genes: WP_093609827.1

9. Adenylate kinase, EC 2.7.4.3
   AMP + ATP ⇌ 2 ADP  (cytosol)
   Genes: WP_093613770.1

10. Adentylate kinase (GTP), EC 2.7.4.4
   AMP + GTP ⇌ ADP + GDP  (cytosol)
   Genes: WP_093613770.1

11. Adenylate cyclase, EC 4.6.1.1
   ATP → CAMP + Diphosphate  (cytosol)
   Genes: WP_093610896.1 or WP_093611822.1 or WP_093618311.1

12. 3',5'-cyclic-nucleotide phosphodiesterase, EC 3.1.4.53
   CAMP + H2O → AMP + H+  (cytosol)
   Genes: WP_093607649.1

13. ADPribose diphosphatase, EC 3.6.1.13
   ADPribose + H2O → AMP + 2 H+ + Alpha-D-Ribose 5-phosphate  (cytosol)
   Genes: WP_093606660.1 or WP_093607679.1 or WP_093608228.1 or WP_093608602.1 or WP_093608946.1 or WP_093608966.1 or WP_093615171.1

14. Ap4A synthetase, EC 2.7.7
   2 ATP + H+ → P1,P4-Bis(5'-adenosyl) tetraphosphate + Diphosphate  (cytosol)
   Genes: WP_093606981.1

15. Ap4A hydrolase, EC 3.6.1.41
   P1,P4-Bis(5'-adenosyl) tetraphosphate + H2O → 2 ADP + 2 H+  (cytosol)
   Genes: WP_093608534.1 or WP_093611146.1 or WP_093614313.1

16. ATP amine hydrolysis (spontaneous), EC 3.5.4.18
   ATP + H+ + H2O → ITP + Ammonium  (cytosol)
   Genes: none (spontaneous)

17. Adentylate kinase (ITP)
   AMP + ITP ⇌ ADP + IDP  (cytosol)
   Genes: WP_093613770.1

18. Nucleoside-triphosphatase (ITP), EC 3.6.1.5
   H2O + ITP → H+ + IDP + Phosphate  (cytosol)
   Genes: WP_093607601.1 or WP_093614943.1

19. Nucleoside triphosphate pyrophosphorylase (itp), EC 3.6.1.8
   H2O + ITP → H+ + IMP + Diphosphate  (cytosol)
   Genes: WP_093613421.1 or WP_093616169.1

20. 5'-nucleotidase (IMP), EC 3.1.3.5
   H2O + IMP → Inosine + Phosphate  (cytosol)
   Genes: WP_093606704.1

21. Purine-nucleoside phosphorylase (Inosine), EC 2.4.2.15
   Inosine + Phosphate ⇌ Hypoxanthine + Alpha-D-Ribose 1-phosphate  (cytosol)
   Genes: WP_093611849.1

22. Hypoxanthine dehydrogenase, EC 1.17.1.4
   H2O + Hypoxanthine + Nicotinamide adenine dinucleotide → H+ + Nicotinamide adenine dinucleotide - reduced + Xanthine  (cytosol)
   Genes: WP_093606822.1 or WP_093607579.1

23. Purine-nucleoside phosphorylase (Xanthosine), EC 2.4.2.1
   Phosphate + Xanthosine ⇌ Alpha-D-Ribose 1-phosphate + Xanthine  (cytosol)
   Genes: WP_093611849.1

24. Purine-nucleoside phosphorylase (Adenosine), EC 2.4.2.1
   Adenosine + Phosphate ⇌ Adenine + Alpha-D-Ribose 1-phosphate  (cytosol)
   Genes: WP_093611849.1

25. Adenine phosphoribosyltransferase, EC 2.4.2.8
   Adenine + 5-Phospho-alpha-D-ribose 1-diphosphate → AMP + Diphosphate  (cytosol)
   Genes: WP_093608516.1

26. Purine-nucleoside phosphorylase (Deoxyadenosine), EC 2.4.2.1
   Deoxyadenosine + Phosphate ⇌ 2-Deoxy-D-ribose 1-phosphate + Adenine  (cytosol)
   Genes: WP_093611849.1

27. Purine-nucleoside phosphorylase (Deoxyguanosine), EC 2.4.2.4
   Deoxyguanosine + Phosphate ⇌ 2-Deoxy-D-ribose 1-phosphate + Guanine  (cytosol)
   Genes: WP_093611849.1

28. Purine-nucleoside phosphorylase (Deoxyinosine), EC 2.4.2.4
   Deoxyinosine + Phosphate ⇌ 2-Deoxy-D-ribose 1-phosphate + Hypoxanthine  (cytosol)
   Genes: WP_093611849.1

29. Thymidine phosphorylase, EC 2.4.2.4
   Phosphate + Thymidine ⇌ 2-Deoxy-D-ribose 1-phosphate + Thymine  (cytosol)
   Genes: WP_093611887.1

30. Hypoxanthine phosphoribosyltransferase (Hypoxanthine), EC 2.4.2.8
   Hypoxanthine + 5-Phospho-alpha-D-ribose 1-diphosphate → IMP + Diphosphate  (cytosol)
   Genes: WP_093611983.1 or WP_093612504.1

31. Guanine deaminase, EC 3.5.4.3
   Guanine + H+ + H2O → Ammonium + Xanthine  (cytosol)
   Genes: WP_093607425.1 or WP_093608269.1

32. Xanthine dehydrogenase, EC 1.17.1.4
   H2O + Nicotinamide adenine dinucleotide + Xanthine → H+ + Nicotinamide adenine dinucleotide - reduced + Urate  (cytosol)
   Genes: WP_093606648.1 or WP_093606822.1 or WP_093607579.1

33. Xanthine phosphoribosyltransferase, EC 2.4.2.8
   5-Phospho-alpha-D-ribose 1-diphosphate + Xanthine → Diphosphate + Xanthosine 5'-phosphate  (cytosol)
   Genes: WP_093612504.1

34. 5'-nucleotidase (XMP), EC 3.1.3.5
   H2O + Xanthosine 5'-phosphate → Phosphate + Xanthosine  (cytosol)
   Genes: WP_093606704.1 or WP_093609827.1

35. Guanine phosphoribosyltransferase, EC 2.4.2.8
   Guanine + 5-Phospho-alpha-D-ribose 1-diphosphate → GMP + Diphosphate  (cytosol)
   Genes: WP_093612504.1

36. Guanylate kinase (GMP:ATP), EC 2.7.4.8
   ATP + GMP ⇌ ADP + GDP  (cytosol)
   Genes: WP_093608475.1

37. 5'-nucleotidase (GMP), EC 3.1.3.5
   GMP + H2O → Guanosine + Phosphate  (cytosol)
   Genes: WP_093606704.1 or WP_093609827.1

38. Purine-nucleoside phosphorylase (Guanosine), EC 2.4.2.15
   Guanosine + Phosphate ⇌ Guanine + Alpha-D-Ribose 1-phosphate  (cytosol)
   Genes: WP_093611849.1

39. Cytosine deaminase, EC 3.5.4.1
   Cytosine + H+ + H2O → Ammonium + Uracil  (cytosol)
   Genes: WP_093606860.1 or WP_093610772.1 or WP_093614134.1

40. Pyrimidine oxygenase
   H+ + Nicotinamide adenine dinucleotide - reduced + O2 + Uracil → Nicotinamide adenine dinucleotide + Ureidoacrylate peracid  (cytosol)
   Genes: WP_093616608.1 and WP_093616688.1

41. Peroxyureidoacrylate hydrolase, EC 3.5.1.110
   H2O + Ureidoacrylate peracid → Carbamate + H+ + Peroxyaminoacrylate  (cytosol)
   Genes: WP_093612508.1

42. Carbamate deaminase, EC 4.2.1.104
   Carbamate + 2 H+ → CO2 + Ammonium  (cytosol)
   Genes: none (spontaneous)

43. Peroxyaminoacrylate reductase
   Nicotinamide adenine dinucleotide - reduced + Peroxyaminoacrylate → 3-Aminoacrylate + H2O + Nicotinamide adenine dinucleotide  (cytosol)
   Genes: WP_093606832.1

44. 3-aminoacrylate hydrolase, EC 3.5.1.-
   3-Aminoacrylate + H+ + H2O → Malonate semialdehyde + Ammonium  (cytosol)
   Genes: WP_093606781.1

45. Uracil phosphoribosyltransferase, EC 2.4.2.9
   5-Phospho-alpha-D-ribose 1-diphosphate + Uracil → Diphosphate + UMP  (cytosol)
   Genes: WP_093608483.1 or WP_093614130.1

46. 5'-nucleotidase (UMP), EC 3.1.3.5
   H2O + UMP → Phosphate + Uridine  (cytosol)
   Genes: WP_093606704.1 or WP_093606753.1 or WP_093608335.1 or WP_093609827.1

47. Uridine kinase  ATPUridine, EC 2.7.1.48
   ATP + Uridine → ADP + H+ + UMP  (cytosol)
   Genes: WP_093613335.1

48. UMP kinase, EC 2.7.4.4
   ATP + UMP ⇌ ADP + UDP  (cytosol)
   Genes: WP_093607914.1 or WP_093608932.1

49. Uridine kinase (GTP:Uridine), EC 2.7.1.48
   GTP + Uridine → GDP + H+ + UMP  (cytosol)
   Genes: WP_093613335.1

50. Cytidylate kinase (CMP), EC 2.7.4.25
   ATP + CMP ⇌ ADP + CDP  (cytosol)
   Genes: WP_093608932.1

51. Nucleoside-diphosphate kinase (ATP:CDP), EC 2.7.4.6
   ATP + CDP ⇌ ADP + CTP  (cytosol)
   Genes: WP_093613131.1

52. Nucleoside-triphosphatase (CTP), EC 3.6.1.5
   CTP + H2O → CDP + H+ + Phosphate  (cytosol)
   Genes: WP_093607601.1 or WP_093614943.1

53. Ribonucleoside-diphosphate reductase (CDP), EC 1.17.4.1
   CDP + Reduced thioredoxin → DCDP + H2O + Oxidized thioredoxin  (cytosol)
   Genes: WP_093606954.1 or WP_093611376.1 or WP_093614392.1 or (WP_093614917.1 and WP_093615227.1)

54. Cytidylate kinase (dCMP), EC 2.7.4.25
   ATP + DCMP ⇌ ADP + DCDP  (cytosol)
   Genes: WP_093608932.1

55. Nucleoside-diphosphate kinase (ATP:dCDP), EC 2.7.4.6
   ATP + DCDP ⇌ ADP + DCTP  (cytosol)
   Genes: WP_093613131.1

56. DCTP deaminase, EC 3.5.4.13
   DCTP + H+ + H2O → DUTP + Ammonium  (cytosol)
   Genes: WP_093612506.1

57. DUTP diphosphatase, EC 3.6.1.23
   DUTP + H2O → DUMP + H+ + Diphosphate  (cytosol)
   Genes: WP_093610128.1 or WP_093611208.1

58. 5'-nucleotidase (dUMP), EC 3.1.3.89
   DUMP + H2O → Deoxyuridine + Phosphate  (cytosol)
   Genes: WP_093606704.1 or WP_093606753.1 or WP_093608335.1 or WP_093609827.1

59. Deoxyuridine kinase (ATP:Deoxyuridine), EC 2.7.1.21
   ATP + Deoxyuridine → ADP + DUMP + H+  (cytosol)
   Genes: WP_093611290.1

60. Thymidylate synthase, EC 2.1.1.45
   DUMP + 5,10-Methylenetetrahydrofolate → 7,8-Dihydrofolate + DTMP  (cytosol)
   Genes: WP_093606696.1 or WP_093606763.1

61. DTMP kinase, EC 2.7.4.9
   ATP + DTMP ⇌ ADP + DTDP  (cytosol)
   Genes: WP_093612089.1

62. Nucleoside-diphosphate kinase (ATP:dTDP), EC 2.7.4.6
   ATP + DTDP ⇌ ADP + DTTP  (cytosol)
   Genes: WP_093613131.1

63. Nucleoside triphosphate pyrophosphorylase (dttp), EC 3.6.1.19
   DTTP + H2O → DTMP + H+ + Diphosphate  (cytosol)
   Genes: WP_093610128.1 or WP_093616169.1

64. 5'-nucleotidase (dTMP), EC 3.1.3.89
   DTMP + H2O → Phosphate + Thymidine  (cytosol)
   Genes: WP_093606704.1 or WP_093606753.1 or WP_093608335.1 or WP_093609827.1

65. Thymidine kinase (ATP:thymidine), EC 2.7.1.21
   ATP + Thymidine → ADP + DTMP + H+  (cytosol)
   Genes: WP_093611290.1

66. Nucleoside-diphosphate kinase (ATP:dUDP), EC 2.7.4.6
   ATP + DUDP ⇌ ADP + DUTP  (cytosol)
   Genes: WP_093613131.1

67. Nucleoside triphosphate pyrophosphorylase (dctp), EC 3.6.1.65
   DCTP + H2O → DCMP + H+ + Diphosphate  (cytosol)
   Genes: WP_093610128.1 or WP_093615171.1 or WP_093616169.1

68. 5'-nucleotidase (dCMP), EC 3.1.3.89
   DCMP + H2O → Deoxycytidine + Phosphate  (cytosol)
   Genes: WP_093606704.1 or WP_093609827.1

69. Nucleoside triphosphate pyrophosphorylase (ctp), EC 3.6.1.8
   CTP + H2O → CMP + H+ + Diphosphate  (cytosol)
   Genes: WP_093615171.1 or WP_093616169.1

70. Diguanylate cyclase
   2 GTP → 2 Diphosphate + Cyclic diguanosine monophosphate  (cytosol)
   Genes: WP_093606974.1 or WP_093609519.1 or WP_093611820.1 or WP_093613675.1 or WP_093616255.1 or WP_093616879.1 or WP_093616989.1

71. GTP diphosphohydrolase, EC 3.6.1.5
   GTP + 2 H2O → GMP + 2 H+ + 2 Phosphate  (cytosol)
   Genes: WP_093608515.1

72. GTP amine hydrolysis (spontaneous)
   GTP + H+ + H2O → Ammonium + XTP  (cytosol)
   Genes: none (spontaneous)

73. Nucleoside triphosphate pyrophosphorylase (xtp), EC 3.6.1.66
   H2O + XTP → H+ + Diphosphate + Xanthosine 5'-phosphate  (cytosol)
   Genes: WP_093613421.1

74. Guanylate cyclase, EC 4.6.1.2
   GTP → 3',5'-Cyclic GMP + Diphosphate  (cytosol)
   Genes: WP_093618311.1

75. 3',5'-cyclic-nucleotide phosphodiesterase, EC 3.1.4.35
   3',5'-Cyclic GMP + H2O → GMP + H+  (cytosol)
   Genes: WP_093607649.1

76. Linear diguanylate phosphodiesterase
   H2O + 5-Phosphoguanylyl(3->5)guanosine → 2 GMP + H+  (cytosol)

77. Nucleoside-diphosphate kinase (ATP:GDP), EC 2.7.4.6
   ATP + GDP ⇌ ADP + GTP  (cytosol)
   Genes: WP_093613131.1

78. Nucleoside-diphosphate kinase (ATP:UDP), EC 2.7.4.6
   ATP + UDP ⇌ ADP + UTP  (cytosol)
   Genes: WP_093613131.1

79. Nucleoside triphosphate pyrophosphorylase (utp), EC 3.6.1.8
   H2O + UTP → H+ + Diphosphate + UMP  (cytosol)
   Genes: WP_093616169.1

80. Nicotinate-nucleotide adenylyltransferase, EC 2.7.7.18
   ATP + H+ + Nicotinate D-ribonucleotide ⇌ Deamino-NAD+ + Diphosphate  (cytosol)
   Genes: WP_093613085.1

81. 5'-nucleotidase (XMP), EC 3.1.3.5
   H2O + Xanthosine 5'-phosphate → Phosphate + Xanthosine  (periplasm)
   Genes: WP_093616375.1

82. 5'-nucleotidase (IMP), EC 3.1.3.5
   H2O + IMP → Inosine + Phosphate  (periplasm)
   Genes: WP_093616375.1

83. 5'-nucleotidase (UMP), EC 3.1.3.5
   H2O + UMP → Phosphate + Uridine  (periplasm)
   Genes: WP_093616375.1

84. 5'-nucleotidase (dCMP), EC 3.1.3.89
   DCMP + H2O → Deoxycytidine + Phosphate  (periplasm)
   Genes: WP_093616375.1

85. 5'-nucleotidase (CMP), EC 3.1.3.91
   CMP + H2O → Cytidine + Phosphate  (cytosol)
   Genes: WP_093606704.1 or WP_093609827.1

86. Cytidine deaminase, EC 3.5.4.5
   Cytidine + H+ + H2O → Ammonium + Uridine  (cytosol)
   Genes: WP_093611889.1

87. ATP:cytidine 5'-phosphotransferase, EC 2.7.1.48
   ATP + Cytidine → ADP + CMP + H+  (cytosol)
   Genes: WP_093613335.1

88. Cytidine kinase (GTP), EC 2.7.1.48
   Cytidine + GTP → CMP + GDP + H+  (cytosol)
   Genes: WP_093613335.1

89. 5'-nucleotidase (CMP), EC 3.1.3.91
   CMP + H2O → Cytidine + Phosphate  (periplasm)
   Genes: WP_093616375.1

90. 5'-nucleotidase (dTMP), EC 3.1.3.89
   DTMP + H2O → Phosphate + Thymidine  (periplasm)
   Genes: WP_093616375.1

91. 5'-nucleotidase (dAMP), EC 3.1.3.89
   DAMP + H2O → Deoxyadenosine + Phosphate  (periplasm)
   Genes: WP_093616375.1

92. 5'-nucleotidase (AMP), EC 3.1.3.5
   AMP + H2O → Adenosine + Phosphate  (cytosol)
   Genes: WP_093606704.1 or WP_093609827.1

93. Adenosine deaminase, EC 3.5.4.4
   Adenosine + H+ + H2O → Inosine + Ammonium  (cytosol)
   Genes: WP_093607886.1 or WP_093611873.1

94. Adenosine kinase, EC 2.7.1.74
   Adenosine + ATP → ADP + AMP + H+  (cytosol)
   Genes: WP_093609235.1 or WP_093609491.1 or WP_093613770.1

95. 5'-nucleotidase (AMP), EC 3.1.3.5
   AMP + H2O → Adenosine + Phosphate  (periplasm)
   Genes: WP_093616375.1

96. 5'-nucleotidase (dGMP), EC 3.1.3.89
   DGMP + H2O → Deoxyguanosine + Phosphate  (periplasm)
   Genes: WP_093616375.1

97. 5'-nucleotidase (GMP), EC 3.1.3.5
   GMP + H2O → Guanosine + Phosphate  (periplasm)
   Genes: WP_093616375.1

98. Nucleoside-triphosphatase (GTP), EC 3.6.5.6
   GTP + H2O → GDP + H+ + Phosphate  (cytosol)
   Genes: WP_093607601.1 or WP_093614943.1

99. Nucleoside triphosphate pyrophosphorylase (gtp), EC 3.6.1.8
   GTP + H2O → GMP + H+ + Diphosphate  (cytosol)
   Genes: WP_093610128.1 or WP_093616169.1

100. Nucleoside triphosphate pyrophosphorylase (atp), EC 3.6.1.8
   ATP + H2O → AMP + H+ + Diphosphate  (cytosol)
   Genes: WP_093616169.1

101. Nucleoside triphosphate tripolyhydrolase
   GTP + H2O → Guanosine + Inorganic triphosphate  (cytosol)
   Genes: WP_093612856.1

102. Ribonucleoside-diphosphate reductase (ADP), EC 1.17.4.1
   ADP + Reduced thioredoxin → DADP + H2O + Oxidized thioredoxin  (cytosol)
   Genes: WP_093606954.1 or WP_093611376.1 or WP_093614392.1 or (WP_093614917.1 and WP_093615227.1)

103. Deoxyadenylate kinase, EC 2.7.4.3
   ATP + DAMP ⇌ ADP + DADP  (cytosol)
   Genes: WP_093613770.1 or WP_093614380.1

104. Nucleoside-diphosphate kinase (ATP:dADP), EC 2.7.4.6
   ATP + DADP ⇌ ADP + DATP  (cytosol)
   Genes: WP_093613131.1

105. DATP amine hydrolysis (spontaneous)
   DATP + H+ + H2O → DITP + Ammonium  (cytosol)
   Genes: none (spontaneous)

106. Nucleoside triphosphate pyrophosphorylase (ditp), EC 3.6.1.66
   DITP + H2O → DIMP + H+ + Diphosphate  (cytosol)
   Genes: WP_093613421.1 or WP_093616169.1

107. 5'-nucleotidase (dIMP)
   DIMP + H2O → Deoxyinosine + Phosphate  (cytosol)
   Genes: WP_093606704.1

108. Nucleoside triphosphate pyrophosphorylase (datp), EC 3.6.1.19
   DATP + H2O → DAMP + H+ + Diphosphate  (cytosol)
   Genes: WP_093612260.1 or WP_093616169.1

109. 5'-nucleotidase (dAMP), EC 3.1.3.89
   DAMP + H2O → Deoxyadenosine + Phosphate  (cytosol)
   Genes: WP_093606704.1 or WP_093609827.1

110. Deoxyadenosine deaminase, EC 3.5.4.4
   Deoxyadenosine + H+ + H2O → Deoxyinosine + Ammonium  (cytosol)
   Genes: WP_093607886.1

111. Ribonucleoside-diphosphate reductase (GDP), EC 1.17.4.1
   GDP + Reduced thioredoxin → DGDP + H2O + Oxidized thioredoxin  (cytosol)
   Genes: WP_093606954.1 or WP_093611376.1 or WP_093614392.1 or (WP_093614917.1 and WP_093615227.1)

112. Deoxyguanylate kinase (dGMP:ATP), EC 2.7.4.8
   ATP + DGMP ⇌ ADP + DGDP  (cytosol)
   Genes: WP_093608475.1

113. Nucleoside-diphosphate kinase (ATP:dGDP), EC 2.7.4.6
   ATP + DGDP ⇌ ADP + DGTP  (cytosol)
   Genes: WP_093613131.1

114. Nucleoside triphosphate pyrophosphorylase (dgtp), EC 3.6.1.19
   DGTP + H2O → DGMP + H+ + Diphosphate  (cytosol)
   Genes: WP_093610128.1 or WP_093616169.1

115. 5'-nucleotidase (dGMP), EC 3.1.3.89
   DGMP + H2O → Deoxyguanosine + Phosphate  (cytosol)
   Genes: WP_093606704.1 or WP_093609827.1

116. Nucleoside triphosphate tripolyhydrolase, EC 3.1.5.1
   DGTP + H2O → Deoxyguanosine + Inorganic triphosphate  (cytosol)
   Genes: WP_093612856.1

117. Ribonucleoside-diphosphate reductase (UDP), EC 1.17.4.1
   Reduced thioredoxin + UDP → DUDP + H2O + Oxidized thioredoxin  (cytosol)
   Genes: WP_093606954.1 or WP_093611376.1 or WP_093614392.1 or (WP_093614917.1 and WP_093615227.1)

118. Ribonucleoside-triphosphate reductase (ATP) (flavodoxin)
   ATP + Flavodoxin (reduced) - obsolete → DATP + H2O + Flavodoxin (oxidized) - obsolete  (cytosol)

Subsystem: Nucleotide Salvage Pathway